A KEGG organism pathway
Organism: Hydrogenimonas thermophila (Prokaryotes > Bacteria > Campylobacterota > Hydrogenimonas)
The steps and any description are KEGG's general ones. This genome's genes are matched to them by orthology.

Genes
- RZR91_07610: enoyl-ACP reductase [K00076; EC 1.1.1.159]

The pathway described above: Secondary bile acid biosynthesis - Hydrogenimonas thermophila
KEGG pathway htm00121
Class: Metabolism > Lipid metabolism
